Carbohydrate metabolism > starch metabolism > biosynthesis > starch synthase activities > starch synthase (SSIII)
Micromonas commoda, MapMan bin assignment (PLAZA 5.0)

Identifier: 3.2.2.4.3
Parent bin: Carbohydrate metabolism > starch metabolism > biosynthesis > starch synthase activities

Genes assigned to this bin (3):
- MCO08G155
- MCO14G300
- MCO16G430
